Organism: Planoprotostelium fungivorum. Proteins placed by automatic annotation (unreviewed entries).

Member: alkylglycerone-phosphate synthase (EC 2.5.1.26). Genes: PROFUN_15103 (A0A2P6MZ95)
  a long chain fatty alcohol + a 1-acylglycerone 3-phosphate = a 1-O-alkylglycerone 3-phosphate + a long-chain fatty acid + H(+) [RHEA:36171]

Pathway: ether lipid biosynthesis (glycerolipid metabolism) in Planoprotostelium fungivorum.
